Ubiquinone biosynthesis in Exilibacterium tricleocarpae

Class: Cofactor biosynthesis. Proteins placed by automatic annotation (unreviewed entries).

Member: chorismate lyase (EC 4.1.3.40). Genes: ubiC (FKG94_07495, A0A545TZC2)
  chorismate = 4-hydroxybenzoate + pyruvate [RHEA:16505]
Member: 4-hydroxybenzoate polyprenyltransferase (EC 2.5.1.39). Genes: ubiA (FKG94_07500, A0A545TZC4)
  all-trans-octaprenyl diphosphate + 4-hydroxybenzoate = 4-hydroxy-3-(all-trans-octaprenyl)benzoate + diphosphate [RHEA:27782]
Member: 2-methoxy-6-polyprenyl-1,4-benzoquinol methylase (EC 2.1.1.201); demethylmenaquinone methyltransferase (EC 2.1.1.163). Genes: ubiE (FKG94_27930, A0A545SLJ0), ubiE (FKG94_18410, A0A545T622)
  a 2-methoxy-6-(all-trans-polyprenyl)benzene-1,4-diol + S-adenosyl-L-methionine = a 5-methoxy-2-methyl-3-(all-trans-polyprenyl)benzene-1,4-diol + S-adenosyl-L-homocysteine + H(+) [RHEA:28286]
  a 2-demethylmenaquinol + S-adenosyl-L-methionine = a menaquinol + S-adenosyl-L-homocysteine + H(+) [RHEA:42640]
Member: 4-hydroxy-3-polyprenylbenzoate decarboxylase (EC 4.1.1.98). Genes: ubiD (FKG94_22725, A0A545SXC3)
  a 4-hydroxy-3-(all-trans-polyprenyl)benzoate + H(+) = a 2-(all-trans-polyprenyl)phenol + CO2 [RHEA:41680]
Member: 3-demethylubiquinol 3-O-methyltransferase (EC 2.1.1.64); 2-polyprenyl-6-hydroxyphenol methylase (EC 2.1.1.222). Genes: ubiG (FKG94_05975, A0A545U478)
  a 3-demethylubiquinol + S-adenosyl-L-methionine = a ubiquinol + S-adenosyl-L-homocysteine + H(+) [RHEA:44380]
  a 3-(all-trans-polyprenyl)benzene-1,2-diol + S-adenosyl-L-methionine = a 2-methoxy-6-(all-trans-polyprenyl)phenol + S-adenosyl-L-homocysteine + H(+) [RHEA:31411]
Member: 3-demethoxyubiquinol 3-hydroxylase (EC 1.14.99.60). Genes: coq7 (FKG94_18975, A0A545T3F0)
  a 5-methoxy-2-methyl-3-(all-trans-polyprenyl)benzene-1,4-diol + AH2 + O2 = a 3-demethylubiquinol + A + H2O [RHEA:50908]
Other members. Genes: ubiH (FKG94_23195, A0A545SXL2), FKG94_23200 (A0A545SXM1), ubiK (FKG94_20745, A0A545T0K5), ubiB (FKG94_18420, A0A545T607), ubiJ (FKG94_18415, A0A545T661)
